Isopentenyl diphosphate biosynthesis via mevalonate pathway in Streptococcus gordonii str. Challis substr. CH1

Class: Isoprenoid biosynthesis. Proteins placed by automatic annotation (unreviewed entries).

Other members. Genes: mvk (SGO_0239, A8AUU8), SGO_0241 (A8AUV0)
